Organism: Pseudomonas saudiphocaensis. Proteins placed by automatic annotation (unreviewed entries).

Sub-pathway: CMP-3-deoxy-D-manno-octulosonate from 3-deoxy-D-manno-octulosonate and CTP
Step 1 of 1: 3-deoxy-manno-octulosonate cytidylyltransferase (EC 2.7.7.38). Genes: kdsB (BN1079_00108, A0A078LP05)
  3-deoxy-alpha-D-manno-oct-2-ulosonate + CTP = CMP-3-deoxy-beta-D-manno-octulosonate + diphosphate [RHEA:23448]

Pathway: CMP-3-deoxy-D-manno-octulosonate biosynthesis (nucleotide-sugar biosynthesis) in Pseudomonas saudiphocaensis.
